Organism: Lotus japonicus
Source: MapMan bin assignment (PLAZA 5.0)

Genes assigned to this bin (4):
Lj3g0009046, Lj3g0011512, Lj4g0012203, Lj6g0016844

MapMan bin: Multi-process regulation > phosphatidylinositol and inositol phosphate system > degradation > SAC phosphoinositide phosphatase activities > SAC-group-I phosphoinositide 3,5-phosphatase
Identifier: 27.5.2.7.1
Parent bin: Multi-process regulation > phosphatidylinositol and inositol phosphate system > degradation > SAC phosphoinositide phosphatase activities
